L-methionine biosynthesis via salvage pathway in Botrytis galanthina

Class: Amino-acid biosynthesis. Proteins placed by automatic annotation (unreviewed entries).

Sub-pathway: S-methyl-5-thio-alpha-D-ribose 1-phosphate from S-methyl-5'-thioadenosine (phosphorylase route)
Step 1 of 1: S-methyl-5'-thioadenosine phosphorylase (EC 2.4.2.28). Genes: BGAL_0011g00060 (A0A4S8RAP2)
  S-methyl-5'-thioadenosine + phosphate = 5-(methylsulfanyl)-alpha-D-ribose 1-phosphate + adenine [RHEA:11852]

Sub-pathway: L-methionine from S-methyl-5-thio-alpha-D-ribose 1-phosphate
Step 1 of 6: S-methyl-5-thioribose-1-phosphate isomerase (EC 5.3.1.23). Genes: MRI1 (BGAL_0802g00010, A0A4S8QHK9)
  5-(methylsulfanyl)-alpha-D-ribose 1-phosphate = 5-(methylsulfanyl)-D-ribulose 1-phosphate [RHEA:19989]
Step 2 of 6: methylthioribulose 1-phosphate dehydratase (EC 4.2.1.109). Genes: MDE1 (BGAL_0001g00500, A0A4S8RCY9)
  5-(methylsulfanyl)-D-ribulose 1-phosphate = 5-methylsulfanyl-2,3-dioxopentyl phosphate + H2O [RHEA:15549]
Step 3 of 6: acireductone synthase (EC 3.1.3.77). Genes: UTR4 (BGAL_0012g00590, A0A4S8RAN9)
  5-methylsulfanyl-2,3-dioxopentyl phosphate + H2O = 1,2-dihydroxy-5-(methylsulfanyl)pent-1-en-3-one + phosphate [RHEA:21700]
Step 5 of 6: acireductone dioxygenase (Fe(2+)-requiring) (EC 1.13.11.54); acireductone dioxygenase (Ni(2+)-requiring) (EC 1.13.11.53). Genes: ADI1 (BGAL_0532g00060, A0A4S8QPH3), ADI1 (BGAL_0006g00050, A0A4S8RBM1)
  1,2-dihydroxy-5-(methylsulfanyl)pent-1-en-3-one + O2 = 4-methylsulfanyl-2-oxobutanoate + formate + 2 H(+) [RHEA:24504]
  1,2-dihydroxy-5-(methylsulfanyl)pent-1-en-3-one + O2 = 3-(methylsulfanyl)propanoate + CO + formate + 2 H(+) [RHEA:14161]
